Folate biosynthesis in Aerosticca soli Dysh456

Genome GCF_003967035.1 (Gammaproteobacteria); 7 of 9 orthologous groups present.

- FolE, GTP cyclohydrolase I (COG0302; EC 3.5.4.16): ALSL_RS01970 (WP_126536157.1, 200 aa)
  GTP + H2O = 7,8-dihydroneopterin 3'-triphosphate + formate + H(+)
- FolE2, GTP cyclohydrolase II (COG1469; EC 3.5.4.16): ALSL_RS08760 (WP_126538370.1, 312 aa)
  GTP + H2O = 7,8-dihydroneopterin 3'-triphosphate + formate + H(+)
- FolB, Dihydroneopterin aldolase (COG1539; EC 4.1.2.25): ALSL_RS13285 (WP_126539821.1, 119 aa)
  7,8-dihydroneopterin = 6-hydroxymethyl-7,8-dihydropterin + glycolaldehyde
- FolK, 7,8-dihydro-6-hydroxymethylpterin-pyrophosphokinase (COG0801; EC 2.7.6.3): ALSL_RS09660 (WP_126538687.1, 160 aa), ALSL_RS13280 (WP_126539819.1, 167 aa)
  6-hydroxymethyl-7,8-dihydropterin + ATP = (7,8-dihydropterin-6-yl)methyl diphosphate + AMP + H(+)
- FolP, Dihydropteroate synthase (COG0294; EC 2.5.1.15): ALSL_RS09075 (WP_126540165.1, 302 aa)
  (7,8-dihydropterin-6-yl)methyl diphosphate + 4-aminobenzoate = 7,8-dihydropteroate + diphosphate
- FolC, Folylpolyglutamate synthase/Dihydrofolate synthase (COG0285; EC 6.3.2.12;EC 6.3.2.17): ALSL_RS06560 (WP_126537583.1, 430 aa)
  7,8-dihydropteroate + L-glutamate + ATP = 7,8-dihydrofolate + ADP + phosphate + H(+); (6S)-5,6,7,8-tetrahydrofolyl-(gamma-L-Glu)(n) + L-glutamate + ATP = (6S)-5,6,7,8-tetrahydrofolyl-(gamma-L-Glu)(n+1) + ADP + phosphate + H(+)
- FolA, Dihydrofolate reductase (COG0262; EC 1.5.1.3): ALSL_RS10690 (WP_126539015.1, 162 aa)
  (6S)-5,6,7,8-tetrahydrofolate + NADP(+) = 7,8-dihydrofolate + NADPH + H(+)
Not found in this genome: NIF3 (COG0327), PhoA (COG1785)
